Transport, Inner Membrane in Antarctobacter heliothermus DSM 11445
Subsystem of EMBL GEMs Antarctobacter heliothermus DSM 11445, a genome-scale metabolic model of Antarctobacter heliothermus DSM 11445. It holds 115 reactions and 82 genes.
The model file names no subsystems; reactions are grouped by the subsystem or pathway that their identifiers have in BiGG, VMH, KEGG or MetaCyc, so a group may be only a fragment of its pathway.

- 2-tetradec-7-enoyl-sn-glycerol 3-phosphate [periplasm] → 2-tetradec-7-enoyl-sn-glycerol 3-phosphate [cytosol]. 2-Acyl-sn-glycero-3-phosphatidate (n-C14:1) transporter via facilitated diffusion (periplasm), no gene assigned.
- 2-Acyl-sn-glycero-3-phosphoethanolamine (n-C12:0) [periplasm] → 2-Acyl-sn-glycero-3-phosphoethanolamine (n-C12:0) [cytosol]. 2-Acyl-sn-glycero-3-phosphoethanolamine (n-C12:0) transporter via facilitated diffusion (periplasm), no gene assigned.
- 2-Acyl-sn-glycero-3-phosphoethanolamine (n-C14:0) [periplasm] → 2-Acyl-sn-glycero-3-phosphoethanolamine (n-C14:0) [cytosol]. 2-Acyl-sn-glycero-3-phosphoethanolamine (n-C14:0) transporter via facilitated diffusion (periplasm), no gene assigned.
- 2-Acyl-sn-glycero-3-phosphoethanolamine (n-C14:1) [periplasm] → 2-Acyl-sn-glycero-3-phosphoethanolamine (n-C14:1) [cytosol]. 2-Acyl-sn-glycero-3-phosphoethanolamine (n-C14:1) transporter via facilitated diffusion (periplasm), no gene assigned.
- 2-Acyl-sn-glycero-3-phosphoethanolamine (n-C16:0) [periplasm] → 2-Acyl-sn-glycero-3-phosphoethanolamine (n-C16:0) [cytosol]. 2-Acyl-sn-glycero-3-phosphoethanolamine (n-C16:0) transporter via facilitated diffusion (periplasm), no gene assigned.
- 2-Acyl-sn-glycero-3-phosphoethanolamine (n-C16:1) [periplasm] → 2-Acyl-sn-glycero-3-phosphoethanolamine (n-C16:1) [cytosol]. 2-Acyl-sn-glycero-3-phosphoethanolamine (n-C16:1) transporter via facilitated diffusion (periplasm), no gene assigned.
- 2-Acyl-sn-glycero-3-phosphoethanolamine (n-C18:1) [periplasm] → 2-Acyl-sn-glycero-3-phosphoethanolamine (n-C18:1) [cytosol]. 2-Acyl-sn-glycero-3-phosphoethanolamine (n-C18:1) transporter via facilitated diffusion (periplasm), no gene assigned.
- H+ [periplasm] + 2-Dehydro-D-gluconate [periplasm] → H+ [cytosol] + 2-Dehydro-D-gluconate [cytosol]. 2DHGLCNkt tpp, no gene assigned.
- H+ [periplasm] + 3-Methylbutanoic acid [periplasm] → H+ [cytosol] + 3-Methylbutanoic acid [cytosol]. H+/Isovalerate symport (periplasm), encoded by WP_089279343.1.
- Sodium [periplasm] + 3-Methylbutanoic acid [periplasm] → Sodium [cytosol] + 3-Methylbutanoic acid [cytosol]. Na+/Isovalerate symport (periplasm), encoded by WP_089279343.1.
- H+ [periplasm] + 3-Oxoadipate [periplasm] ⇌ H+ [cytosol] + 3-Oxoadipate [cytosol]. 3OXOADPt LPAREN pp RPAREN, no gene assigned.
- H+ [periplasm] + 4-Hydroxybenzaldehyde [periplasm] → H+ [cytosol] + 4-Hydroxybenzaldehyde [cytosol]. 4-hydroxybenzoaldehyde transport in via proton symport  (periplasm), no gene assigned.
- H+ [periplasm] + 4-Hydroxyphenylacetate [periplasm] → H+ [cytosol] + 4-Hydroxyphenylacetate [cytosol]. 4 hydroxyphenylacetate transport in via proton symport periplasm, encoded by WP_089280041.1.
- Acetate [periplasm] + H+ [periplasm] ⇌ Acetate [cytosol] + H+ [cytosol]. Acetate reversible transport via proton symport (periplasm), encoded by WP_089279343.1.
- Acetate [periplasm] + Sodium [periplasm] ⇌ Acetate [cytosol] + Sodium [cytosol]. Na+/Acetate symport (periplasm), encoded by WP_089279343.1.
- Adenosine [periplasm] + H+ [periplasm] ⇌ Adenosine [cytosol] + H+ [cytosol]. Adenosine transport in via proton symport (periplasm), no gene assigned.
- ATP [cytosol] + H2O [cytosol] + D-Alanyl-D-alanine [periplasm] → ADP [cytosol] + D-Alanyl-D-alanine [cytosol] + H+ [cytosol] + Phosphate [cytosol]. D-alanyl-D-alanine (DalaDala) transport via ABC system (periplasm), encoded by (WP_089276297.1 and WP_089276414.1 and WP_089277082.1 and WP_089279678.1 and WP_089279682.1) or (WP_089276297.1 and WP_089277082.1 and WP_089279676.1 and WP_089279678.1 and WP_089279682.1) or (WP_089276297.1 and WP_089277082.1 and WP_089279678.1 and WP_089279682.1 and WP_089280279.1) or (WP_089276297.1 and WP_089277445.1 and WP_089279676.1 and WP_089279678.1 and WP_089279682.1) or (WP_089277082.1 and WP_089277083.1 and WP_089279676.1 and WP_089279678.1 and WP_089279682.1) or (WP_089277082.1 and WP_089277083.1 and WP_089279678.1 and WP_089279682.1 and WP_089280279.1).
- Arsenite [cytosol] + Sodium [periplasm] → Sodium [cytosol] + Arsenite [periplasm]. Arsenite transporter via sodium antiport (periplasm), encoded by WP_089277027.1.
- ATP [cytosol] + H2O [cytosol] + Butanesulfonate [periplasm] → ADP [cytosol] + Butanesulfonate [cytosol] + H+ [cytosol] + Phosphate [cytosol]. Butanesulfonate transport via ABC system (periplasm), encoded by (WP_085880426.1 and WP_089276373.1 and WP_089278697.1) or (WP_089276373.1 and WP_089278473.1 and WP_089278697.1).
- Butyrate (n-C4:0) [periplasm] + H+ [periplasm] ⇌ Butyrate (n-C4:0) [cytosol] + H+ [cytosol]. Butyrate transport via proton symport, reversible (periplasm), encoded by WP_089279343.1.
- Butyrate (n-C4:0) [periplasm] + Sodium [periplasm] → Butyrate (n-C4:0) [cytosol] + Sodium [cytosol]. Butyrate transport via sodium symport (periplasm), encoded by WP_089279343.1.
- H+ [periplasm] + Benzaldehyde [periplasm] → H+ [cytosol] + Benzaldehyde [cytosol]. Benzaldehyde transport in via proton symport (periplasm), no gene assigned.
- Catechol [periplasm] ⇌ Catechol [cytosol]. Catechol transport via diffusion   periplasm, no gene assigned.
- ATP [cytosol] + H2O [cytosol] + Cys-Gly [periplasm] → ADP [cytosol] + Cys-Gly [cytosol] + H+ [cytosol] + Phosphate [cytosol]. L-Cysteinylglycine (Cys-Gly) transport via ABC system (periplasm), encoded by (WP_089276297.1 and WP_089276414.1 and WP_089277082.1 and WP_089279678.1 and WP_089279682.1) or (WP_089276297.1 and WP_089277082.1 and WP_089279676.1 and WP_089279678.1 and WP_089279682.1) or (WP_089276297.1 and WP_089277082.1 and WP_089279678.1 and WP_089279682.1 and WP_089280279.1) or (WP_089276297.1 and WP_089277445.1 and WP_089279676.1 and WP_089279678.1 and WP_089279682.1) or (WP_089277082.1 and WP_089277083.1 and WP_089279678.1 and WP_089279682.1 and WP_089280279.1).
- CO2 [periplasm] ⇌ CO2 [cytosol]. CO2 transporter via diffusion (periplasm), spontaneous (no gene).
- Cytidine [periplasm] + H+ [periplasm] ⇌ Cytidine [cytosol] + H+ [cytosol]. Cytidine transport in via proton symport (periplasm), no gene assigned.
- D-Alanine [periplasm] + H+ [periplasm] → D-Alanine [cytosol] + H+ [cytosol]. D-alanine transport in via proton symport (periplasm), no gene assigned.
- H+ [periplasm] + D Arabinose [cytosol] → H+ [cytosol] + D Arabinose [periplasm]. D-arabinose transport via proton antiport (periplasm), encoded by WP_089276930.1.
- ATP [cytosol] + H2O [cytosol] + Ethanesulfonate [periplasm] → ADP [cytosol] + Ethanesulfonate [cytosol] + H+ [cytosol] + Phosphate [cytosol]. Ethanesulfonate transport via ABC system (periplasm), encoded by (WP_085880426.1 and WP_089276373.1 and WP_089278697.1) or (WP_089276373.1 and WP_089278473.1 and WP_089278697.1) or (WP_089278908.1 and WP_089278909.1 and WP_089278910.1).
- Ethanol [periplasm] ⇌ Ethanol [cytosol]. Ethanol reversible transport via diffusion (periplasm), spontaneous (no gene).
- ATP [cytosol] + CoA [cytosol] + H+ [periplasm] + Isobutyrate [periplasm] → AMP [cytosol] + H+ [cytosol] + Diphosphate [cytosol] + Isobutyryl-CoA [cytosol]. Fatty-acid--CoA ligase (isobutanoate transport via vectoral Co-A coupling), no gene assigned.
- ATP [cytosol] + Enterochelin [cytosol] + H2O [cytosol] → ADP [cytosol] + H+ [cytosol] + Phosphate [cytosol] + Enterochelin [periplasm]. Enterochelin transport2 via ABC system periplasm, encoded by WP_089277962.1.
- Ferulate [periplasm] ⇌ Ferulate [cytosol]. Ferulate transport via diffusion   periplasm, no gene assigned.
- Formamide [cytosol] ⇌ Formamide [periplasm]. Formamide transport, no gene assigned.
- ATP [cytosol] + H2O [cytosol] + Sn-Glycero-3-phosphoethanolamine [periplasm] → ADP [cytosol] + Sn-Glycero-3-phosphoethanolamine [cytosol] + H+ [cytosol] + Phosphate [cytosol]. Sn-glycerol-3-phosphoethanolamine transport via ABC system (periplasm), no gene assigned.
- ATP [cytosol] + H2O [cytosol] + Glycerophosphoglycerol [periplasm] → ADP [cytosol] + Glycerophosphoglycerol [cytosol] + H+ [cytosol] + Phosphate [cytosol]. Sn-glycerol-3-phosphoglycerol transport via ABC system (periplasm), no gene assigned.
- L-Galactonate [periplasm] + H+ [periplasm] → L-Galactonate [cytosol] + H+ [cytosol]. L-galactonate transport via proton symport (periplasm), no gene assigned.
- D-Gluconate [periplasm] + H+ [periplasm] ⇌ D-Gluconate [cytosol] + H+ [cytosol]. D-gluconate transport via proton symport, reversible (periplasm), no gene assigned.
- L-Glutamate [periplasm] + H+ [periplasm] ⇌ L-Glutamate [cytosol] + H+ [cytosol]. L-glutamate transport via proton symport, reversible (periplasm), encoded by WP_089279082.1 and WP_089279259.1 and WP_089279260.1.
- ATP [cytosol] + H2O [cytosol] + Glycerol 3-phosphate [periplasm] → ADP [cytosol] + Glycerol 3-phosphate [cytosol] + H+ [cytosol] + Phosphate [cytosol]. Sn-Glycerol 3-phosphate transport via ABC system (periplasm) (EC 3.6.3.20), no gene assigned.
- Phosphate [cytosol] + Glycerol 3-phosphate [periplasm] → Glycerol 3-phosphate [cytosol] + Phosphate [periplasm]. Glycerol-3-phosphate : phosphate antiporter (periplasm), no gene assigned.
- Glycerol [cytosol] ⇌ Glycerol [periplasm]. Glycerol transport via channel (periplasm), spontaneous (no gene).
- H2O [periplasm] ⇌ H2O [cytosol]. H2O transport via diffusion (periplasm), spontaneous (no gene).
- Hydrogen sulfide [cytosol] → Hydrogen sulfide [periplasm]. H2s transport (periplasm), spontaneous (no gene).
- H+ [periplasm] + Hexanoate (n-C6:0) [periplasm] ⇌ H+ [cytosol] + Hexanoate (n-C6:0) [cytosol]. Hexanoate transport via proton symport, reversible (periplasm), no gene assigned.
- ATP [cytosol] + H2O [cytosol] + L-Histidine [periplasm] → ADP [cytosol] + H+ [cytosol] + L-Histidine [cytosol] + Phosphate [cytosol]. L-histidine transport via ABC system (periplasm) (EC 3.6.3.21), encoded by (WP_089279043.1 and WP_089279433.1) or (WP_089278174.1 and WP_089278175.1 and WP_089278176.1 and WP_089278179.1 and WP_089278213.1).
- ATP [cytosol] + H2O [cytosol] + L-Isoleucine [periplasm] → ADP [cytosol] + H+ [cytosol] + L-Isoleucine [cytosol] + Phosphate [cytosol]. L-isoleucine transport via ABC system (periplasm), encoded by WP_089278523.1 and WP_089278525.1 and WP_089278528.1 and WP_089278529.1 and WP_089279972.1.
- ATP [cytosol] + H2O [cytosol] + Isethionic acid [periplasm] → ADP [cytosol] + H+ [cytosol] + Isethionic acid [cytosol] + Phosphate [cytosol]. Isethionate transport via ABC system (periplasm), encoded by (WP_085880426.1 and WP_089276373.1 and WP_089278697.1) or (WP_089276373.1 and WP_089278473.1 and WP_089278697.1) or (WP_089278908.1 and WP_089278909.1 and WP_089278910.1).
- ATP [cytosol] + H2O [cytosol] + KDO(2)-lipid IV(A) [cytosol] → ADP [cytosol] + H+ [cytosol] + Phosphate [cytosol] + KDO(2)-lipid IV(A) [periplasm]. KDO(2)-lipid IV A transport via ABC system (periplasm), encoded by WP_089278755.1 or WP_089279460.1 or WP_089279869.1.
- ATP [cytosol] + H2O [cytosol] + L-Leucine [periplasm] → ADP [cytosol] + H+ [cytosol] + L-Leucine [cytosol] + Phosphate [cytosol]. L-leucine transport via ABC system (periplasm), encoded by (WP_089278174.1 and WP_089278175.1 and WP_089278176.1 and WP_089278179.1 and WP_089278213.1) or (WP_089278523.1 and WP_089278525.1 and WP_089278528.1 and WP_089278529.1 and WP_089279972.1).
- Methanol [periplasm] ⇌ Methanol [cytosol]. Methanol reversible transport via diffusion (periplasm), spontaneous (no gene).
- ATP [cytosol] + H2O [cytosol] + Methanesulfonate [periplasm] → ADP [cytosol] + H+ [cytosol] + Methanesulfonate [cytosol] + Phosphate [cytosol]. Methanesulfonate transport via ABC system (periplasm), encoded by (WP_085880426.1 and WP_089276373.1 and WP_089278697.1) or (WP_089276373.1 and WP_089278473.1 and WP_089278697.1) or (WP_089278908.1 and WP_089278909.1 and WP_089278910.1).
- ATP [cytosol] + H2O [cytosol] + Ornithine [periplasm] → ADP [cytosol] + H+ [cytosol] + Ornithine [cytosol] + Phosphate [cytosol]. Ornithine transport via ABC system (periplasm) (EC 3.6.3.21), encoded by WP_089276917.1 and WP_089276918.1 and WP_089276919.1 and WP_089276920.1.
- Formate [cytosol] + Oxalate [periplasm] ⇌ Oxalate [cytosol] + Formate [periplasm]. Oxalate:Formate antiporter (periplasm), no gene assigned.
- ATP [cytosol] + H2O [cytosol] + 1,2-didodecanoyl-sn-glycerol 3-phosphate [cytosol] → ADP [cytosol] + H+ [cytosol] + Phosphate [cytosol] + 1,2-didodecanoyl-sn-glycerol 3-phosphate [periplasm]. Phosphatidate transport via ABC system (n-C12:0, periplasm), encoded by WP_089278755.1 or WP_089279460.1 or WP_089279869.1.
- ATP [cytosol] + H2O [cytosol] + 1,2-ditetradecanoyl-sn-glycerol 3-phosphate [cytosol] → ADP [cytosol] + H+ [cytosol] + Phosphate [cytosol] + 1,2-ditetradecanoyl-sn-glycerol 3-phosphate [periplasm]. Phosphatidate transport via ABC system (n-C14:0, periplasm), encoded by WP_089278755.1 or WP_089279460.1 or WP_089279869.1.
- ATP [cytosol] + H2O [cytosol] + 1,2-ditetradec-7-enoyl-sn-glycerol 3-phosphate [cytosol] → ADP [cytosol] + H+ [cytosol] + Phosphate [cytosol] + 1,2-ditetradec-7-enoyl-sn-glycerol 3-phosphate [periplasm]. Phosphatidate transport via ABC system (n-C14:1, periplasm), encoded by WP_089278755.1 or WP_089279460.1 or WP_089279869.1.
- ATP [cytosol] + H2O [cytosol] + 1,2-dihexadecanoyl-sn-glycerol 3-phosphate [cytosol] → ADP [cytosol] + H+ [cytosol] + Phosphate [cytosol] + 1,2-dihexadecanoyl-sn-glycerol 3-phosphate [periplasm]. Phosphatidate transport via ABC system (n-C16:0, periplasm), encoded by WP_089278755.1 or WP_089279460.1 or WP_089279869.1.
- ATP [cytosol] + H2O [cytosol] + 1,2-dihexadec-9-enoyl-sn-glycerol 3-phosphate [cytosol] → ADP [cytosol] + H+ [cytosol] + Phosphate [cytosol] + 1,2-dihexadec-9-enoyl-sn-glycerol 3-phosphate [periplasm]. Phosphatidate transport via ABC system (n-C16:1, periplasm), encoded by WP_089278755.1 or WP_089279460.1 or WP_089279869.1.
- ATP [cytosol] + H2O [cytosol] + 1,2-dioctadecanoyl-sn-glycerol 3-phosphate [cytosol] → ADP [cytosol] + H+ [cytosol] + Phosphate [cytosol] + 1,2-dioctadecanoyl-sn-glycerol 3-phosphate [periplasm]. Phosphatidate transport via ABC system (n-C18:0, periplasm), encoded by WP_089278755.1 or WP_089279460.1 or WP_089279869.1.
- ATP [cytosol] + H2O [cytosol] + 1,2-dioctadec-11-enoyl-sn-glycerol 3-phosphate [cytosol] → ADP [cytosol] + H+ [cytosol] + Phosphate [cytosol] + 1,2-dioctadec-11-enoyl-sn-glycerol 3-phosphate [periplasm]. Phosphatidate transport via ABC system (n-C18:1, periplasm), encoded by WP_089278755.1 or WP_089279460.1 or WP_089279869.1.
- Sodium [periplasm] + Phenylacetic acid [periplasm] ⇌ Sodium [cytosol] + Phenylacetic acid [cytosol]. Phenylacetic acid transport via sodium symport MSF, no gene assigned.
- ATP [cytosol] + H2O [cytosol] + Phosphatidylethanolamine (didodecanoyl, n-C12:0) [cytosol] → ADP [cytosol] + H+ [cytosol] + Phosphate [cytosol] + Phosphatidylethanolamine (didodecanoyl, n-C12:0) [periplasm]. Phosphatidylethanolamine transport via ABC system (n-C12:0, periplasm), encoded by WP_089276531.1 or WP_089278755.1 or WP_089279460.1 or WP_089279869.1.
- ATP [cytosol] + H2O [cytosol] + Phosphatidylethanolamine (ditetradecanoyl, n-C14:0) [cytosol] → ADP [cytosol] + H+ [cytosol] + Phosphate [cytosol] + Phosphatidylethanolamine (ditetradecanoyl, n-C14:0) [periplasm]. Phosphatidylethanolamine transport via ABC system (n-C14:0, periplasm), encoded by WP_089278755.1 or WP_089279460.1 or WP_089279869.1.
- ATP [cytosol] + H2O [cytosol] + Phosphatidylethanolamine (ditetradec-7-enoyl, n-C14:1) [cytosol] → ADP [cytosol] + H+ [cytosol] + Phosphate [cytosol] + Phosphatidylethanolamine (ditetradec-7-enoyl, n-C14:1) [periplasm]. Phosphatidylethanolamine transport via ABC system (n-C14:1, periplasm), encoded by WP_089278755.1 or WP_089279460.1 or WP_089279869.1.
- ATP [cytosol] + H2O [cytosol] + Phosphatidylethanolamine (dihexadecanoyl, n-C16:0) [cytosol] → ADP [cytosol] + H+ [cytosol] + Phosphate [cytosol] + Phosphatidylethanolamine (dihexadecanoyl, n-C16:0) [periplasm]. Phosphatidylethanolamine transport via ABC system (n-C16:0, periplasm), encoded by WP_089276531.1 or WP_089278755.1 or WP_089279460.1 or WP_089279869.1.
- ATP [cytosol] + H2O [cytosol] + Phosphatidylethanolamine (dihexadec-9enoyl, n-C16:1) [cytosol] → ADP [cytosol] + H+ [cytosol] + Phosphate [cytosol] + Phosphatidylethanolamine (dihexadec-9enoyl, n-C16:1) [periplasm]. Phosphatidylethanolamine transport via ABC system (n-C16:1, periplasm), encoded by WP_089276531.1 or WP_089278755.1 or WP_089279460.1 or WP_089279869.1.
- ATP [cytosol] + H2O [cytosol] + Phosphatidylethanolamine (dioctadecanoyl, n-C18:0) [cytosol] → ADP [cytosol] + H+ [cytosol] + Phosphate [cytosol] + Phosphatidylethanolamine (dioctadecanoyl, n-C18:0) [periplasm]. Phosphatidylethanolamine transport via ABC system (n-C18:0, periplasm), encoded by WP_089276531.1 or WP_089278755.1 or WP_089279460.1 or WP_089279869.1.
- ATP [cytosol] + H2O [cytosol] + Phosphatidylethanolamine (dioctadec-11-enoyl, n-C18:1) [cytosol] → ADP [cytosol] + H+ [cytosol] + Phosphate [cytosol] + Phosphatidylethanolamine (dioctadec-11-enoyl, n-C18:1) [periplasm]. Phosphatidylethanolamine transport via ABC system (n-C18:1, periplasm), encoded by WP_089276531.1 or WP_089278755.1 or WP_089279460.1 or WP_089279869.1.
- ATP [cytosol] + H2O [cytosol] + Phosphatidylglycerol (didodecanoyl, n-C12:0) [cytosol] → ADP [cytosol] + H+ [cytosol] + Phosphate [cytosol] + Phosphatidylglycerol (didodecanoyl, n-C12:0) [periplasm]. Phosphatidylglycerol transport via ABC system (n-C12:0, periplasm), encoded by WP_089278755.1 or WP_089279460.1 or WP_089279869.1.
- ATP [cytosol] + H2O [cytosol] + Phosphatidylglycerol (ditetradecanoyl, n-C14:0) [cytosol] → ADP [cytosol] + H+ [cytosol] + Phosphate [cytosol] + Phosphatidylglycerol (ditetradecanoyl, n-C14:0) [periplasm]. Phosphatidylglycerol transport via ABC system (n-C14:0, periplasm), encoded by WP_089278755.1 or WP_089279460.1 or WP_089279869.1.
- ATP [cytosol] + H2O [cytosol] + Phosphatidylglycerol (ditetradec-7-enoyl, n-C14:1) [cytosol] → ADP [cytosol] + H+ [cytosol] + Phosphate [cytosol] + Phosphatidylglycerol (ditetradec-7-enoyl, n-C14:1) [periplasm]. Phosphatidylglycerol transport via ABC system (n-C14:1, periplasm), encoded by WP_089278755.1 or WP_089279460.1 or WP_089279869.1.
- ATP [cytosol] + H2O [cytosol] + Phosphatidylglycerol (dihexadecanoyl, n-C16:0) [cytosol] → ADP [cytosol] + H+ [cytosol] + Phosphate [cytosol] + Phosphatidylglycerol (dihexadecanoyl, n-C16:0) [periplasm]. Phosphatidylglycerol transport via ABC system (n-C16:0, periplasm), encoded by WP_089278755.1 or WP_089279460.1 or WP_089279869.1.
- ATP [cytosol] + H2O [cytosol] + Phosphatidylglycerol (dihexadec-9-enoyl, n-C16:1) [cytosol] → ADP [cytosol] + H+ [cytosol] + Phosphate [cytosol] + Phosphatidylglycerol (dihexadec-9-enoyl, n-C16:1) [periplasm]. Phosphatidylglycerol transport via ABC system (n-C16:1, periplasm), encoded by WP_089278755.1 or WP_089279460.1 or WP_089279869.1.
- ATP [cytosol] + H2O [cytosol] + Phosphatidylglycerol (dioctadecanoyl, n-C18:0) [cytosol] → ADP [cytosol] + H+ [cytosol] + Phosphate [cytosol] + Phosphatidylglycerol (dioctadecanoyl, n-C18:0) [periplasm]. Phosphatidylglycerol transport via ABC system (n-C18:0, periplasm), encoded by WP_089278755.1 or WP_089279460.1 or WP_089279869.1.
- ATP [cytosol] + H2O [cytosol] + Phosphatidylglycerol (dioctadec-11-enoyl, n-C18:1) [cytosol] → ADP [cytosol] + H+ [cytosol] + Phosphate [cytosol] + Phosphatidylglycerol (dioctadec-11-enoyl, n-C18:1) [periplasm]. Phosphatidylglycerol transport via ABC system (n-C18:1, periplasm), encoded by WP_089278755.1 or WP_089279460.1 or WP_089279869.1.
- ATP [cytosol] + H2O [cytosol] + Phosphatidylglycerophosphate (didodecanoyl, n-C12:0) [cytosol] → ADP [cytosol] + H+ [cytosol] + Phosphate [cytosol] + Phosphatidylglycerophosphate (didodecanoyl, n-C12:0) [periplasm]. Phosphatidylglycerophosphate transport via ABC system (n-C12:0, periplasm), encoded by WP_089276531.1 or WP_089278755.1 or WP_089279460.1 or WP_089279869.1.
- ATP [cytosol] + H2O [cytosol] + Phosphatidylglycerophosphate (ditetradecanoyl, n-C14:0) [cytosol] → ADP [cytosol] + H+ [cytosol] + Phosphate [cytosol] + Phosphatidylglycerophosphate (ditetradecanoyl, n-C14:0) [periplasm]. Phosphatidylglycerophosphate transport via ABC system (n-C14:0, periplasm), encoded by WP_089278755.1 or WP_089279460.1 or WP_089279869.1.
- ATP [cytosol] + H2O [cytosol] + Phosphatidylglycerophosphate (ditetradec-7-enoyl, n-C14:1) [cytosol] → ADP [cytosol] + H+ [cytosol] + Phosphate [cytosol] + Phosphatidylglycerophosphate (ditetradec-7-enoyl, n-C14:1) [periplasm]. Phosphatidylglycerophosphate transport via ABC system (n-C14:1, periplasm), encoded by WP_089278755.1 or WP_089279460.1 or WP_089279869.1.
- ATP [cytosol] + H2O [cytosol] + Phosphatidylglycerophosphate (dihexadecanoyl, n-C16:0) [cytosol] → ADP [cytosol] + H+ [cytosol] + Phosphate [cytosol] + Phosphatidylglycerophosphate (dihexadecanoyl, n-C16:0) [periplasm]. Phosphatidylglycerophosphate transport via ABC system (n-C16:0, periplasm), encoded by WP_089276531.1 or WP_089278755.1 or WP_089279460.1 or WP_089279869.1.
- ATP [cytosol] + H2O [cytosol] + Phosphatidylglycerophosphate (dihexadec-9-enoyl, n-C16:1) [cytosol] → ADP [cytosol] + H+ [cytosol] + Phosphate [cytosol] + Phosphatidylglycerophosphate (dihexadec-9-enoyl, n-C16:1) [periplasm]. Phosphatidylglycerophosphate transport via ABC system (n-C16:1, periplasm), encoded by WP_089276531.1 or WP_089278755.1 or WP_089279460.1 or WP_089279869.1.
- ATP [cytosol] + H2O [cytosol] + Phosphatidylglycerophosphate (dioctadecanoyl, n-C18:0) [cytosol] → ADP [cytosol] + H+ [cytosol] + Phosphate [cytosol] + Phosphatidylglycerophosphate (dioctadecanoyl, n-C18:0) [periplasm]. Phosphatidylglycerophosphate transport via ABC system (n-C18:0, periplasm), encoded by WP_089276531.1 or WP_089278755.1 or WP_089279460.1 or WP_089279869.1.
- ATP [cytosol] + H2O [cytosol] + Phosphatidylglycerophosphate (dioctadec-11-enoyl, n-C18:1) [cytosol] → ADP [cytosol] + H+ [cytosol] + Phosphate [cytosol] + Phosphatidylglycerophosphate (dioctadec-11-enoyl, n-C18:1) [periplasm]. Phosphatidylglycerophosphate transport via ABC system (n-C18:1, periplasm), encoded by WP_089276531.1 or WP_089278755.1 or WP_089279460.1 or WP_089279869.1.
- 3 Sodium [periplasm] + Phosphate [periplasm] → 3 Sodium [cytosol] + Phosphate [cytosol]. Phosphate transport in via three Na+ symporter (periplasm), encoded by WP_089277849.1.
- Sodium [periplasm] + Propionate (n-C3:0) [periplasm] → Sodium [cytosol] + Propionate (n-C3:0) [cytosol]. Na+/Propionate symporter (periplasm), encoded by WP_089279343.1.
- ATP [cytosol] + H2O [cytosol] + L-Proline [periplasm] → ADP [cytosol] + H+ [cytosol] + Phosphate [cytosol] + L-Proline [cytosol]. L-proline transport via ABC system (periplasm), encoded by WP_089278174.1 and WP_089278175.1 and WP_089278176.1 and WP_089278179.1 and WP_089278213.1.
- ATP [cytosol] + H2O [cytosol] + L-Prolinylglycine [periplasm] → ADP [cytosol] + H+ [cytosol] + Phosphate [cytosol] + L-Prolinylglycine [cytosol]. L-Prolinylglycine (Pro-Gly) transport via ABC system (periplasm), encoded by (WP_089276297.1 and WP_089276414.1 and WP_089277082.1 and WP_089279678.1 and WP_089279682.1) or (WP_089276297.1 and WP_089277082.1 and WP_089279676.1 and WP_089279678.1 and WP_089279682.1) or (WP_089276297.1 and WP_089277082.1 and WP_089279678.1 and WP_089279682.1 and WP_089280279.1) or (WP_089276297.1 and WP_089277445.1 and WP_089279676.1 and WP_089279678.1 and WP_089279682.1) or (WP_089277082.1 and WP_089277083.1 and WP_089279678.1 and WP_089279682.1 and WP_089280279.1).
- ATP [cytosol] + H2O [cytosol] + Putrescine [periplasm] → ADP [cytosol] + H+ [cytosol] + Phosphate [cytosol] + Putrescine [cytosol]. Putrescine transport via ABC system (periplasm) (EC 3.6.3.31), encoded by WP_089280297.1 or (WP_089276975.1 and WP_089276977.1 and WP_089276978.1 and WP_089276979.1) or (WP_089276977.1 and WP_089276978.1 and WP_089276979.1 and WP_089277056.1) or (WP_089277819.1 and WP_089277820.1 and WP_089277821.1 and WP_089277822.1) or (WP_089280294.1 and WP_089280295.1 and WP_089280296.1 and WP_089280297.1).
- H+ [periplasm] + Pyruvate [periplasm] ⇌ H+ [cytosol] + Pyruvate [cytosol]. Pyruvate reversible transport via proton symport (periplasm), encoded by WP_089279343.1.
- Sodium [periplasm] + Pyruvate [periplasm] → Sodium [cytosol] + Pyruvate [cytosol]. Pyruvate transport via sodium symport, encoded by WP_089279343.1.
- ATP [cytosol] + H2O [cytosol] + D-Ribose [periplasm] → ADP [cytosol] + H+ [cytosol] + Phosphate [cytosol] + D-Ribose [cytosol]. D-ribose transport via ABC system (periplasm) (EC 3.6.3.17), encoded by WP_089280089.1 or (WP_089277037.1 and WP_089277361.1 and WP_089277880.1 and WP_089279490.1).
- ATP [cytosol] + H2O [cytosol] + Salmochelin-S4 [cytosol] → ADP [cytosol] + H+ [cytosol] + Phosphate [cytosol] + Salmochelin-S4 [periplasm]. Salmochelin S4 transport via ABC system periplasm, encoded by WP_089277962.1.
- ATP [cytosol] + H2O [cytosol] + Sulfoacetate [periplasm] → ADP [cytosol] + H+ [cytosol] + Phosphate [cytosol] + Sulfoacetate [cytosol]. Sulfoacetate transport via ABC system (periplasm), encoded by (WP_085880426.1 and WP_089276373.1 and WP_089278697.1) or (WP_089276373.1 and WP_089278473.1 and WP_089278697.1).
- ATP [cytosol] + H2O [cytosol] + Taurine [periplasm] → ADP [cytosol] + H+ [cytosol] + Phosphate [cytosol] + Taurine [cytosol]. Taurine transport via ABC system (periplasm) (EC 3.6.3.36), encoded by WP_089278908.1 and WP_089278909.1 and WP_089278910.1.
- Urea [periplasm] ⇌ Urea [cytosol]. Urea transport via facilitate diffusion (periplasm), no gene assigned.
- H+ [periplasm] + Uridine [periplasm] ⇌ H+ [cytosol] + Uridine [cytosol]. Uridine transport in via proton symport (periplasm), no gene assigned.
- ATP [cytosol] + H2O [cytosol] + L-Valine [periplasm] → ADP [cytosol] + H+ [cytosol] + Phosphate [cytosol] + L-Valine [cytosol]. L-valine transport via ABC system (periplasm), encoded by WP_089278523.1 and WP_089278525.1 and WP_089278528.1 and WP_089278529.1 and WP_089279972.1.
- H+ [periplasm] + Vanillin [periplasm] ⇌ H+ [cytosol] + Vanillin [cytosol]. Vanillinproton symport transport, no gene assigned.
- ATP [cytosol] + H2O [cytosol] + L-Arginine [periplasm] → ADP [cytosol] + L-Arginine [cytosol] + H+ [cytosol] + Phosphate [cytosol]. L-arginine transport via ABC system (periplasm) (EC 3.6.3.21), encoded by (WP_089279043.1 and WP_089279433.1) or (WP_089276917.1 and WP_089276918.1 and WP_089276919.1 and WP_089276920.1).
- L-Arginine [cytosol] + H+ [periplasm] → H+ [cytosol] + L-Arginine [periplasm]. L-arginine transport out via proton antiport (cytoplasm to periplasm), encoded by WP_089278344.1.
- H+ [periplasm] + Arsenate [periplasm] ⇌ Arsenate [cytosol] + H+ [cytosol]. Arsenate reversible transport via symport (periplasm), no gene assigned.
- Arsenate [cytosol] + Sodium [periplasm] → Sodium [cytosol] + Arsenate [periplasm]. Arsenate transporter via sodium antiport (periplasm), encoded by WP_089277027.1.
- ATP [cytosol] + L-Cysteine [cytosol] + H2O [cytosol] → ADP [cytosol] + H+ [cytosol] + Phosphate [cytosol] + L-Cysteine [periplasm]. L-cysteine export via ABC system (cytoplasm to periplasm) (EC 3.6.3.21), encoded by WP_089277245.1 and WP_089277246.1.
- ATP [cytosol] + H2O [cytosol] + L-Cysteine [periplasm] → ADP [cytosol] + L-Cysteine [cytosol] + H+ [cytosol] + Phosphate [cytosol]. L-cysteine uptake via ABC system (periplasm) (EC 3.6.3.21), encoded by WP_089280158.1 and WP_089280160.1 and WP_089280162.1.
- L-Cysteine [cytosol] → L-Cysteine [periplasm]. L-cysteine export via facilitated transport, encoded by WP_089277398.1.
- ATP [cytosol] + Reduced glutathione [cytosol] + H2O [cytosol] → ADP [cytosol] + H+ [cytosol] + Phosphate [cytosol] + Reduced glutathione [periplasm]. Glutathione export via ABC system (cytoplasm to periplasm), encoded by WP_089277245.1 and WP_089277246.1.
- ATP [cytosol] + H2O [cytosol] + Reduced glutathione [periplasm] → ADP [cytosol] + Reduced glutathione [cytosol] + H+ [cytosol] + Phosphate [cytosol]. Reduced glutathione via ABC system (periplasm), encoded by WP_089276296.1 and WP_089276297.1 and WP_089278500.1 and WP_089279676.1.
- H+ [cytosol] + Indole [cytosol] → H+ [periplasm] + Indole [periplasm]. Indole transport via proton symport, irreversible (periplasm), encoded by WP_089276045.1 or WP_089276329.1 or WP_089279727.1 or (WP_089277868.1 and WP_089280466.1) or (WP_089280465.1 and WP_089280466.1) or (WP_089277868.1 and WP_089280325.1 and WP_089280466.1).
- H+ [periplasm] + Indole [periplasm] ⇌ H+ [cytosol] + Indole [cytosol]. Indole transport via proton symport, reversible (periplasm), no gene assigned.
- ATP [cytosol] + H2O [cytosol] + L-Lysine [periplasm] → ADP [cytosol] + H+ [cytosol] + L-Lysine [cytosol] + Phosphate [cytosol]. L-lysine transport via ABC system (periplasm) (EC 3.6.3.21), encoded by (WP_089279043.1 and WP_089279433.1) or (WP_089276917.1 and WP_089276918.1 and WP_089276919.1 and WP_089276920.1).
- L-Lysine [cytosol] + H+ [periplasm] → H+ [cytosol] + L-Lysine [periplasm]. L-lysine transport out via proton antiport (cytoplasm to periplasm), encoded by WP_089276327.1 or WP_089278344.1.
- ATP [cytosol] + H2O [cytosol] + Spermidine [periplasm] → ADP [cytosol] + H+ [cytosol] + Phosphate [cytosol] + Spermidine [cytosol]. Spermidine transport via ABC system (periplasm) (EC 3.6.3.31), encoded by (WP_089277819.1 and WP_089277820.1 and WP_089277821.1 and WP_089277822.1) or (WP_089280294.1 and WP_089280295.1 and WP_089280296.1 and WP_089280297.1).
- Spermidine [cytosol] + H+ [periplasm] → H+ [cytosol] + Spermidine [periplasm]. Spermidine transport out via proton antiport (periplasm), encoded by WP_089277069.1.
- L-Threonine [cytosol] + H+ [periplasm] → H+ [cytosol] + L-Threonine [periplasm]. L-threonine efflux transport via proton antiport (periplasm), encoded by WP_089278195.1.
- H+ [periplasm] + L-Threonine [periplasm] ⇌ H+ [cytosol] + L-Threonine [cytosol]. L-threonine reversible transport via proton symport (periplasm), no gene assigned.